# Photosynthesis > photophosphorylation > photosystem II > PS-II complex > component PsbM

Organism: Glycine max
Source: MapMan bin assignment (MapMan store resource 533)

Genes assigned to this bin (3):
- glyma.18g250200
- psbM (photosystem II protein M)
- glyma.09g171400

Identifier: 1.1.1.2.7
Parent bin: Photosynthesis > photophosphorylation > photosystem II > PS-II complex
